DTDP-L-rhamnose biosynthesis in Novacetimonas maltaceti

Class: Carbohydrate biosynthesis. Proteins placed by automatic annotation (unreviewed entries).

Member: dTDP-4-dehydrorhamnose 3,5-epimerase (EC 5.1.3.13). Genes: rmlC (KMAL_23480, A0A2S3VZG8)
  dTDP-4-dehydro-6-deoxy-alpha-D-glucose = dTDP-4-dehydro-beta-L-rhamnose [RHEA:16969]
Member: dTDP-4-dehydrorhamnose reductase (EC 1.1.1.133). Genes: rfbD (KMAL_23490, A0A2S3VZG9)
  dTDP-beta-L-rhamnose + NADP(+) = dTDP-4-dehydro-beta-L-rhamnose + NADPH + H(+) [RHEA:21796]
